Urea cycle in Xenopus laevis

Class: Nitrogen metabolism. Proteins placed by automatic annotation (unreviewed entries).

Sub-pathway: L-ornithine and urea from L-arginine
Step 1 of 1: arginase (EC 3.5.3.1). Genes: arg2.L (A1A614), arg1.L (Q7ZYM1)
  L-arginine + H2O = urea + L-ornithine [RHEA:20569]

Not placed at a step:
Other members. Genes: otc.S (Q4KLD5), OTC (Q9IAV2), arg1.L (A0A8J0PQP2), arg2.L (A0A8J0PRM8)
